One subsystem of EMBL GEMs Pantoea alhagi LTYR 11Z, a genome-scale metabolic model of Pantoea alhagi LTYR 11Z: 17 reactions and 18 genes.
The model file names no subsystems; reactions are grouped by the subsystem or pathway that their identifiers have in BiGG, VMH, KEGG or MetaCyc, so a group may be only a fragment of its pathway.

1. Homoserine O-succinyltransferase, EC 2.3.1.46
   L-Homoserine + Succinyl-CoA -> CoA + O-Succinyl-L-homoserine  (cytosol)
   Genes: WP_085069591.1

2. O-succinylhomoserine lyase (L-cysteine), EC 2.5.1.48
   L-Cysteine + O-Succinyl-L-homoserine -> L-Cystathionine + H+ + Succinate  (cytosol)
   Genes: WP_085069377.1

3. Cystathionine b-lyase, EC 4.4.1.8
   L-Cystathionine + H2O -> L-Homocysteine + Ammonium + Pyruvate  (cytosol)
   Genes: WP_085070072.1 or WP_085071438.1

4. Homocysteine S-methyltransferase, EC 2.1.1.10
   S-Adenosyl-L-methionine + L-Homocysteine -> S-Adenosyl-L-homocysteine + H+ + L-Methionine  (cytosol)
   Genes: WP_085070570.1

5. S-adenosylhomocysteine nucleosidase, EC 3.2.2.9
   S-Adenosyl-L-homocysteine + H2O -> Adenine + S-Ribosyl-L-homocysteine  (cytosol)
   Genes: WP_085067928.1 or WP_085067929.1

6. S-ribosylhomocysteine cleavage enzyme, EC 4.4.1.21
   S-Ribosyl-L-homocysteine -> 4,5-dihydroxy-2,3-pentanedione + L-Homocysteine  (cytosol)
   Genes: WP_085070468.1

7. 4,5-dihydroxy-2,3-pentanedione cyclization (spontaneous)
   4,5-dihydroxy-2,3-pentanedione -> (2R,4S)-2-methyl-2,4-dihydroxydihydrofuran-3-one  (cytosol)
   Genes: none (spontaneous)

8. (2R,4S)-2-methyl-2,3,3,4-tetrahydroxytetrahydrofuran synthesis (spontaneous)
   H2O + (2R,4S)-2-methyl-2,4-dihydroxydihydrofuran-3-one -> (2R,4S)-2-methyl-2,3,3,4-tetrahydroxytetrahydrofuran  (cytosol)
   Genes: none (spontaneous)

9. Homocysteine Methyltransferase, EC 2.1.1.10
   L-Homocysteine + S-Methyl-L-methionine -> H+ + 2 L-Methionine  (cytosol)
   Genes: WP_085070570.1

10. Methionine adenosyltransferase, EC 2.5.1.6
   ATP + H2O + L-Methionine -> S-Adenosyl-L-methionine + Phosphate + Diphosphate  (cytosol)
   Genes: WP_085070212.1

11. Cytosine 5 methyltransferase, EC 2.1.1.37
   S-Adenosyl-L-methionine + Cytosine <-> S-Adenosyl-L-homocysteine + H+ + 5-Methylcytosine  (cytosol)

12. Methionine g lyase, EC 4.4.1.11
   H2O + L-Methionine -> 2-Oxobutanoate + Ammonium + Methanethiol  (cytosol)
   Genes: WP_085067956.1

13. Methionine oxidation 2 (spontaneous)
   Hydrogen peroxide + L-Methionine -> H2O + L-methionine-R-sulfoxide  (cytosol)
   Genes: none (spontaneous)

14. L-methionine-R-sulfoxide reductase, EC 1.8.4.14
   L-methionine-R-sulfoxide + Reduced thioredoxin -> H2O + L-Methionine + Oxidized thioredoxin  (cytosol)
   Genes: (WP_085069436.1 and WP_085072347.1) or (WP_085070519.1 and WP_085072347.1)

15. Methionine synthase, EC 2.1.1.13
   5-Methyltetrahydrofolate + L-Homocysteine -> H+ + L-Methionine + 5,6,7,8-Tetrahydrofolate  (cytosol)
   Genes: WP_085067744.1 or WP_085069499.1 or WP_085069593.1

16. METS, EC 2.1.1.13
   5-Methyltetrahydrofolate + L-Homocysteine -> L-Methionine + 5,6,7,8-Tetrahydrofolate  (cytosol)
   Genes: WP_085069499.1 or WP_085069593.1

17. L-methionine-S-oxide reductase, EC 1.8.4.14
   L-Methionine Sulfoxide + Reduced thioredoxin -> H2O + L-Methionine + Oxidized thioredoxin  (cytosol)
   Genes: WP_085071416.1 or (WP_085069436.1 and WP_085071130.1) or (WP_085069436.1 and WP_085071416.1) or (WP_085070519.1 and WP_085071130.1) or (WP_085070519.1 and WP_085071416.1)

Genes: WP_085067928.1, WP_085067929.1, WP_085070072.1, WP_085071438.1, WP_085070570.1, WP_085069591.1, WP_085070212.1, WP_085067956.1, WP_085067744.1, WP_085069499.1, WP_085069593.1, WP_085071416.1, WP_085069436.1, WP_085071130.1, WP_085070519.1, WP_085072347.1, WP_085070468.1, WP_085069377.1

Subsystem: Methionine Metabolism